L-isoleucine biosynthesis in Escherichia fergusonii ATCC 35469

Class: Amino-acid biosynthesis. Proteins placed by automatic annotation (unreviewed entries).

Sub-pathway: 2-oxobutanoate from L-threonine
Step 1 of 1: threonine ammonia-lyase (EC 4.3.1.19). Genes: ilvA (EFER_3730, B7LU81)
  L-threonine = 2-oxobutanoate + NH4(+) [RHEA:22108]

Sub-pathway: L-isoleucine from 2-oxobutanoate
Step 1 of 4: acetolactate synthase (EC 2.2.1.6). Genes: ilvN (EFER_3967, B7LK14), ilvB (EFER_3968, B7LK15), ilvG (EFER_3734, B7LU85), ilvI (EFER_0099, B7LWF2), ilvH (EFER_0100, B7LWF3)
  2 pyruvate + H(+) = (2S)-2-acetolactate + CO2 [RHEA:25249]
Step 4 of 4: branched-chain-amino-acid transaminase (EC 2.6.1.42). Genes: ilvE (EFER_3732, B7LU83)
  L-isoleucine + 2-oxoglutarate = (S)-3-methyl-2-oxopentanoate + L-glutamate [RHEA:24801]
  L-valine + 2-oxoglutarate = 3-methyl-2-oxobutanoate + L-glutamate [RHEA:24813]
  L-leucine + 2-oxoglutarate = 4-methyl-2-oxopentanoate + L-glutamate [RHEA:18321]
